Transferases: transferring phosphorus-containing groups (EC 2.7) in the metabolic network rhea_EMENI of Emericella nidulans (strain FGSC A4 / ATCC 38163 / CBS 112.46 / NRRL 194 / M139) (Aspergillus nidulans)

- pyruvate kinase: ADP + H(+) + phosphoenolpyruvate <=> ATP + pyruvate [generic compartment 1]. Genes: AN5210. EC 2.7.1.40
- shikimate kinase: ADP + 3-phosphoshikimate + H(+) <=> ATP + shikimate [generic compartment 1]. Genes: AN0708. EC 2.7.1.71
- hexokinase: beta-D-fructose 6-phosphate + ADP + H(+) <=> D-fructose + ATP [generic compartment 1]. Genes: AN7459. EC 2.7.1.1
- mannose-1-phosphate guanylyltransferase: GTP + alpha-D-mannose 1-phosphate + H(+) <=> GDP-alpha-D-mannose + diphosphate [generic compartment 1]. Genes: AN5586. EC 2.7.7.13
- [RNA-polymerase]-subunit kinase: [DNA-directed RNA polymerase] + ATP <=> phospho-[DNA-directed RNA polymerase] + ADP [generic compartment 1]. Genes: AN8865 or ssn3. EC 2.7.11.23
- holo-[acyl-carrier-protein] synthase: holo-[ACP] + adenosine 3',5'-bisphosphate <=> apo-[ACP] + CoA [generic compartment 1]. Genes: ANIA_06140. EC 2.7.8.7
- non-specific serine/threonine protein kinase: O-phospho-L-seryl-[protein] + ADP <=> L-seryl-[protein] + ATP [generic compartment 1]. Genes: atg1 or AN0038 or bud32 or AN8865 or AN10485 or nimX or sakA or AN2412 or mpkC or AN9504 or AN4385 or ssn3 or AN2067. EC 2.7.11.1, 2.7.11.22, 2.7.11.24, 2.7.11.17
- nucleoside-diphosphate kinase: ADP + a ribonucleoside 5'-triphosphate <=> ATP + a ribonucleoside 5'-diphosphate [generic compartment 1]. Genes: AN8216. EC 2.7.4.6
- DNA-directed DNA polymerase: diphosphate + DNA(n+1) <=> DNA(n) + a 2'-deoxyribonucleoside 5'-triphosphate [generic compartment 1]. Genes: AN3067. EC 2.7.7.7
- hexokinase: ADP + a D-hexose 6-phosphate <=> ATP + a D-hexose [generic compartment 1]. Genes: AN7459. EC 2.7.1.1
- molybdopterin-synthase adenylyltransferase: [molybdopterin-synthase sulfur-carrier protein]-C-terminal Gly-Gly-AMP + diphosphate <=> [molybdopterin-synthase sulfur-carrier protein]-C-terminal Gly-Gly + ATP [generic compartment 1]. Genes: AN2327. EC 2.7.7.80
- nucleoside-diphosphate kinase: ADP + a 2'-deoxyribonucleoside 5'-triphosphate <=> ATP + a 2'-deoxyribonucleoside 5'-diphosphate [generic compartment 1]. Genes: AN8216. EC 2.7.4.6
- non-specific serine/threonine protein kinase: L-threonyl-[protein] + ATP <=> O-phospho-L-threonyl-[protein] + ADP [generic compartment 1]. Genes: atg1 or AN0038 or bud32 or AN8865 or AN10485 or nimX or sakA or AN2412 or mpkC or AN9504 or AN4385 or ssn3 or AN2067. EC 2.7.11.1, 2.7.11.22, 2.7.11.24, 2.7.11.17
- sulfate adenylyltransferase: adenosine 5'-phosphosulfate + diphosphate <=> ATP + H(+) + sulfate [generic compartment 1]. Genes: sC. EC 2.7.7.4
- adenylyl-sulfate kinase: adenosine 5'-phosphosulfate + ATP <=> 3'-phosphoadenylyl sulfate + ADP + H(+) [generic compartment 1]. Genes: AN1194. EC 2.7.1.25
- phosphoglycerate kinase: (2R)-3-phospho-glyceroyl phosphate + ADP <=> ATP + (2R)-3-phosphoglycerate [generic compartment 1]. Genes: pgkA. EC 2.7.2.3
- xylulokinase: ADP + D-xylulose 5-phosphate + H(+) <=> ATP + D-xylulose [generic compartment 1]. Genes: AN8790. EC 2.7.1.17
- hexokinase: ADP + D-glucose 6-phosphate + H(+) <=> D-glucose + ATP [generic compartment 1]. Genes: AN7459. EC 2.7.1.1
- riboflavin kinase: ADP + FMN + H(+) <=> ATP + riboflavin [generic compartment 1]. Genes: fmn1. EC 2.7.1.26
- acetate kinase: ADP + acetyl phosphate <=> ATP + acetate [generic compartment 1]. Genes: AN4914. EC 2.7.2.1
- adenylate kinase: 2 ADP <=> AMP + ATP [generic compartment 1]. Genes: adk1. EC 2.7.4.3
